A KEGG organism pathway
Organism: Candidatus Methanogranum gryphiswaldense (Prokaryotes > Archaea > Thermoplasmatota > Methanogranum)
The steps and any description are KEGG's general ones. This genome's genes are matched to them by orthology.

[Reactions]
L-Aspartate => 4-Phospho-L-aspartate. ATP + L-Aspartate <=> ADP + 4-Phospho-L-aspartate (R00480, EC 2.7.2.4). Catalysed by aspartate kinase: KRP56_07270.
Pyruvate + L-Aspartate 4-semialdehyde => (2S,4S)-4-Hydroxy-2,3,4,5-tetrahydrodipicolinate. L-Aspartate 4-semialdehyde + Pyruvate <=> (2S,4S)-4-Hydroxy-2,3,4,5-tetrahydrodipicolinate + H2O (R10147, EC 4.3.3.7). Catalysed by 4-hydroxy-tetrahydrodipicolinate synthase: dapA (KRP56_07260).
(2S,4S)-4-Hydroxy-2,3,4,5-tetrahydrodipicolinate => 2,3,4,5-Tetrahydrodipicolinate. 2,3,4,5-Tetrahydrodipicolinate + NAD+ + H2O <=> (2S,4S)-4-Hydroxy-2,3,4,5-tetrahydrodipicolinate + NADH + H+ (R04198, EC 1.17.1.8). Catalysed by 4-hydroxy-tetrahydrodipicolinate reductase: dapB (KRP56_07265).
(2S,4S)-4-Hydroxy-2,3,4,5-tetrahydrodipicolinate => 2,3,4,5-Tetrahydrodipicolinate. 2,3,4,5-Tetrahydrodipicolinate + NADP+ + H2O <=> (2S,4S)-4-Hydroxy-2,3,4,5-tetrahydrodipicolinate + NADPH + H+ (R04199, EC 1.17.1.8). Catalysed by 4-hydroxy-tetrahydrodipicolinate reductase: dapB.

[Other genes on the map]
asd (KRP56_02675): aspartate-semialdehyde dehydrogenase [K00133; EC 1.2.1.11]

This pathway is Monobactam biosynthesis - Candidatus Methanogranum gryphiswaldense.
KEGG pathway meuz00261
Class: Metabolism > Biosynthesis of other secondary metabolites
